Glycogen biosynthesis in Penicillium expansum

Class: Glycan biosynthesis. Proteins placed by automatic annotation (unreviewed entries).

Member: glycogen(starch) synthase (EC 2.4.1.11). Genes: PEX2_070490 (A0A0A2J232)
  [(1->4)-alpha-D-glucosyl](n) + UDP-alpha-D-glucose = [(1->4)-alpha-D-glucosyl](n+1) + UDP + H(+) [RHEA:18549]
Other members. Genes: PEX2_107410 (A0A0A2J9J0), PEX2_070780 (A0A0A2JQK5)
